Organism: Sporocytophaga myxococcoides. Proteins placed by automatic annotation (unreviewed entries).

Member: D-alanine--D-alanine ligase (EC 6.3.2.4). Genes: ddl (MYP_2367, A0A098LFA5)
  2 D-alanine + ATP = D-alanyl-D-alanine + ADP + phosphate + H(+) [RHEA:11224]
Member: UDP-N-acetylmuramate dehydrogenase (EC 1.3.1.98). Genes: murB (MYP_4754, A0A098LM04)
  UDP-N-acetyl-alpha-D-muramate + NADP(+) = UDP-N-acetyl-3-O-(1-carboxyvinyl)-alpha-D-glucosamine + NADPH + H(+) [RHEA:12248]
Member: glutamate racemase (EC 5.1.1.3). Genes: murI (MYP_2706, A0A098LGB3)
  L-glutamate = D-glutamate [RHEA:12813]
Member: UDP-N-acetylmuramoyl-L-alanine--D-glutamate ligase (EC 6.3.2.9). Genes: murD (MYP_4219, A0A098LKH8)
  UDP-N-acetyl-alpha-D-muramoyl-L-alanine + D-glutamate + ATP = UDP-N-acetyl-alpha-D-muramoyl-L-alanyl-D-glutamate + ADP + phosphate + H(+) [RHEA:16429]
Member: UDP-N-acetylglucosamine 1-carboxyvinyltransferase (EC 2.5.1.7). Genes: murA (MYP_2209, A0A098LDF6)
  phosphoenolpyruvate + UDP-N-acetyl-alpha-D-glucosamine = UDP-N-acetyl-3-O-(1-carboxyvinyl)-alpha-D-glucosamine + phosphate [RHEA:18681]
Member: UDP-N-acetylmuramate--L-alanine ligase (EC 6.3.2.8). Genes: MYP_4222 (A0A098LKV0)
  UDP-N-acetyl-alpha-D-muramate + L-alanine + ATP = UDP-N-acetyl-alpha-D-muramoyl-L-alanine + ADP + phosphate + H(+) [RHEA:23372]
Member: UDP-N-acetylmuramoyl-L-alanyl-D-glutamate--2,6-diaminopimelate ligase (EC 6.3.2.13). Genes: murE (MYP_4216, A0A098LJ22)
  UDP-N-acetyl-alpha-D-muramoyl-L-alanyl-D-glutamate + meso-2,6-diaminopimelate + ATP = UDP-N-acetyl-alpha-D-muramoyl-L-alanyl-gamma-D-glutamyl-meso-2,6-diaminopimelate + ADP + phosphate + H(+) [RHEA:23676]
Member: peptidoglycan glycosyltransferase (EC 2.4.99.28). Genes: mtgA (MYP_4686, A0A098LKD4)
  [GlcNAc-(1->4)-Mur2Ac(oyl-L-Ala-gamma-D-Glu-L-Lys-D-Ala-D-Ala)](n)-di-trans,octa-cis-undecaprenyl diphosphate + beta-D-GlcNAc-(1->4)-Mur2Ac(oyl-L-Ala-gamma-D-Glu-L-Lys-D-Ala-D-Ala)-di-trans,octa-cis-undecaprenyl diphosphate = [GlcNAc-(1->4)-Mur2Ac(oyl-L-Ala-gamma-D-Glu-L-Lys-D-Ala-D-Ala)](n+1)-di-trans,octa-cis-undecaprenyl diphosphate + di-trans,octa-cis-undecaprenyl diphosphate + H(+) [RHEA:23708]
Member: UDP-N-acetylmuramoyl-tripeptide--D-alanyl-D-alanine ligase (EC 6.3.2.10). Genes: murF (MYP_1130, A0A098LBV3)
  D-alanyl-D-alanine + UDP-N-acetyl-alpha-D-muramoyl-L-alanyl-gamma-D-glutamyl-meso-2,6-diaminopimelate + ATP = UDP-N-acetyl-alpha-D-muramoyl-L-alanyl-gamma-D-glutamyl-meso-2,6-diaminopimeloyl-D-alanyl-D-alanine + ADP + phosphate + H(+) [RHEA:28374]
Member: phospho-N-acetylmuramoyl-pentapeptide-transferase (EC 2.7.8.13). Genes: mraY (MYP_4218, A0A098LLH6)
  UDP-N-acetyl-alpha-D-muramoyl-L-alanyl-gamma-D-glutamyl-meso-2,6-diaminopimeloyl-D-alanyl-D-alanine + di-trans,octa-cis-undecaprenyl phosphate = di-trans,octa-cis-undecaprenyl diphospho-N-acetyl-alpha-D-muramoyl-L-alanyl-D-glutamyl-meso-2,6-diaminopimeloyl-D-alanyl-D-alanine + UMP [RHEA:28386]
Member: undecaprenyldiphospho-muramoylpentapeptide beta-N-acetylglucosaminyltransferase (EC 2.4.1.227). Genes: murG (MYP_4221, A0A098LJ27)
  di-trans,octa-cis-undecaprenyl diphospho-N-acetyl-alpha-D-muramoyl-L-alanyl-D-glutamyl-meso-2,6-diaminopimeloyl-D-alanyl-D-alanine + UDP-N-acetyl-alpha-D-glucosamine = di-trans,octa-cis-undecaprenyl diphospho-[N-acetyl-alpha-D-glucosaminyl-(1->4)]-N-acetyl-alpha-D-muramoyl-L-alanyl-D-glutamyl-meso-2,6-diaminopimeloyl-D-alanyl-D-alanine + UDP + H(+) [RHEA:31227]
Other members. Genes: MYP_321 (A0A098L8I4), MYP_322 (A0A098L8J6), MYP_1587 (A0A098LD69)

Pathway: peptidoglycan biosynthesis (cell wall biogenesis) in Sporocytophaga myxococcoides.
